Organism: Cucumis sativus
Source: MapMan bin assignment (MapMan store resource 536)

Genes assigned to this bin (1):
- csav3_3g013100

MapMan bin: Protein homeostasis > ubiquitin-proteasome system > 26S proteasome > 20S core particle > beta-type components > component beta type-4
Identifier: 19.2.5.1.2.4
Parent bin: Protein homeostasis > ubiquitin-proteasome system > 26S proteasome > 20S core particle > beta-type components
